One subsystem of Gut microbiome atlas model msp_1958, a genome-scale metabolic model of unclassified Sutterellaceae (metagenomic species pangenome msp_1958): 6 reactions.
The model file names no subsystems; reactions are grouped by the subsystem or pathway that their identifiers have in BiGG, VMH, KEGG or MetaCyc, so a group may be only a fragment of its pathway.

reaction | equation | compartment | EC | gene rule | PMID
ATP:pyridoxal 5'-phosphotransferase | ATP + Pyridoxal -> ADP + Pyridoxal phosphate | cytosol | 2.7.1.35 | - | -
Pyridoxine:NADP+ 4-oxidoreductase | NADPH + H+ + Pyridoxal -> NADP + Pyridoxol | cytosol | 1.1.1.65 | - | -
ATP:pyridoxal 5'-phosphotransferase | ATP + Pyridoxol -> ADP + Pyridoxine phosphate | cytosol | 2.7.1.35 | - | -
ATP:pyridoxal 5'-phosphotransferase | ATP + PM -> ADP + Pyridoxamine phosphate | cytosol | 2.7.1.35 | - | -
O-Phospho-4-hydroxy-L-threonine:2-oxoglutarate aminotransferase | 2-Oxoglutarate + 4-(Phosphonooxy)-threonine <-> L-Glutamate + 2-Oxo-3-hydroxy-4-phosphobutanoate | cytosol | 2.6.1.52 | - | -
O-Phospho-4-hydroxy-L-threonine phospho-lyase (adding water) | H2O + 4-(Phosphonooxy)-threonine -> Phosphate + H+ + 4-Hydroxy-L-threonine | cytosol | 4.2.3.1 | - | -

Subsystem: Vitamin B6 metabolism